L-leucine biosynthesis in Nelumbo nucifera

Class: Amino-acid biosynthesis. Proteins placed by automatic annotation (unreviewed entries).

Sub-pathway: L-leucine from 3-methyl-2-oxobutanoate
Step 1 of 4: 2-isopropylmalate synthase (EC 2.3.3.13). Genes: LOC104610141 (A0A1U8B2E2), HUJ06_011579 (A0A822YU03)
  3-methyl-2-oxobutanoate + acetyl-CoA + H2O = (2S)-2-isopropylmalate + CoA + H(+) [RHEA:21524]
Step 3 of 4: 3-isopropylmalate dehydrogenase (EC 1.1.1.85). Genes: LOC104588498 (A0A1U7YW93)
  (2R,3S)-3-isopropylmalate + NAD(+) = 4-methyl-2-oxopentanoate + CO2 + NADH [RHEA:32271]

Not placed at a step:
Other members. Genes: LOC104600979 (A0A1U8AAZ6), HUJ06_007528 (A0A822YWG6)
